# Fatty acid biosynthesis - Haemophilus parainfluenzae
KEGG pathway hpr00061
Organism: Haemophilus parainfluenzae (Prokaryotes > Bacteria > other Gammaproteobacteria > Haemophilus)
Genes are placed on KEGG's reference pathway by orthology. The organism may not use every step.
Class: Metabolism > Lipid metabolism

## Fatty acid biosynthesis, elongation (module M00083, complete in this genome)
(1) Acetyl-[acyl-carrier protein] + Malonyl-[acyl-carrier protein] => Acetoacetyl-[acp]. Acetyl-[acyl-carrier protein] + Malonyl-[acyl-carrier protein] <=> Acetoacetyl-[acp] + CO2 + Acyl-carrier protein (R04355, EC 2.3.1.41). Catalysed by 3-oxoacyl-[acyl-carrier-protein] synthase I: PARA_14590.
(2) Acetoacetyl-[acp] <=> (3R)-3-Hydroxybutanoyl-[acyl-carrier protein]. (3R)-3-Hydroxybutanoyl-[acyl-carrier protein] + NADP+ <=> Acetoacetyl-[acp] + NADPH + H+ (R04533, EC 1.1.1.100). Catalysed by 3-oxoacyl-[acyl-carrier protein] reductase: PARA_02460.
(3) (3R)-3-Hydroxybutanoyl-[acyl-carrier protein] <=> But-2-enoyl-[acyl-carrier protein]. (3R)-3-Hydroxybutanoyl-[acyl-carrier protein] <=> But-2-enoyl-[acyl-carrier protein] + H2O (R04428, EC 4.2.1.59). Catalysed by 3-hydroxyacyl-[acyl-carrier protein] dehydratase / trans-2-decenoyl-[acyl-carrier protein] isomerase: PARA_16080; 3-hydroxyacyl-[acyl-carrier-protein] dehydratase: PARA_10190.
(4) But-2-enoyl-[acyl-carrier protein] <=> Butyryl-[acp]. Butyryl-[acp] + NAD+ <=> But-2-enoyl-[acyl-carrier protein] + NADH + H+ (R04429, EC 1.3.1.9). Catalysed by enoyl-[acyl-carrier protein] reductase I: PARA_18890. Alternatively: Butyryl-[acp] + NADP+ <=> But-2-enoyl-[acyl-carrier protein] + NADPH + H+ (R04430, EC 1.3.1.10). Catalysed by enoyl-[acyl-carrier protein] reductase I: PARA_18890.
(5) Butyryl-[acp] + Malonyl-[acyl-carrier protein] => 3-Oxohexanoyl-[acp]. Butyryl-[acp] + Malonyl-[acyl-carrier protein] <=> 3-Oxohexanoyl-[acp] + CO2 + Acyl-carrier protein (R04952, EC 2.3.1.41). Catalysed by 3-oxoacyl-[acyl-carrier-protein] synthase I: PARA_14590.
(6) 3-Oxohexanoyl-[acp] <=> (3R)-3-Hydroxyhexanoyl-[acyl-carrier protein]. (3R)-3-Hydroxyhexanoyl-[acyl-carrier protein] + NADP+ <=> 3-Oxohexanoyl-[acp] + NADPH + H+ (R04953, EC 1.1.1.100). Catalysed by 3-oxoacyl-[acyl-carrier protein] reductase: PARA_02460.
(7) (3R)-3-Hydroxyhexanoyl-[acyl-carrier protein] <=> trans-Hex-2-enoyl-[acp]. (3R)-3-Hydroxyhexanoyl-[acyl-carrier protein] <=> trans-Hex-2-enoyl-[acp] + H2O (R04954, EC 4.2.1.59). Catalysed by 3-hydroxyacyl-[acyl-carrier protein] dehydratase / trans-2-decenoyl-[acyl-carrier protein] isomerase: PARA_16080; 3-hydroxyacyl-[acyl-carrier-protein] dehydratase: PARA_10190.
(8) trans-Hex-2-enoyl-[acp] <=> Hexanoyl-[acp]. Hexanoyl-[acp] + NAD+ <=> trans-Hex-2-enoyl-[acp] + NADH + H+ (R04955, EC 1.3.1.9). Catalysed by enoyl-[acyl-carrier protein] reductase I: PARA_18890. Alternatively: Hexanoyl-[acp] + NADP+ <=> trans-Hex-2-enoyl-[acp] + NADPH + H+ (R04956, EC 1.3.1.10). Catalysed by enoyl-[acyl-carrier protein] reductase I: PARA_18890.
(9) Hexanoyl-[acp] + Malonyl-[acyl-carrier protein] => 3-Oxooctanoyl-[acp]. Hexanoyl-[acp] + Malonyl-[acyl-carrier protein] <=> 3-Oxooctanoyl-[acp] + CO2 + Acyl-carrier protein (R04957, EC 2.3.1.41). Catalysed by 3-oxoacyl-[acyl-carrier-protein] synthase I: PARA_14590.
(10) 3-Oxooctanoyl-[acp] <=> (3R)-3-Hydroxyoctanoyl-[acyl-carrier protein]. (3R)-3-Hydroxyoctanoyl-[acyl-carrier protein] + NADP+ <=> 3-Oxooctanoyl-[acp] + NADPH + H+ (R04536, EC 1.1.1.100). Catalysed by 3-oxoacyl-[acyl-carrier protein] reductase: PARA_02460.
(11) (3R)-3-Hydroxyoctanoyl-[acyl-carrier protein] <=> trans-Oct-2-enoyl-[acp]. (3R)-3-Hydroxyoctanoyl-[acyl-carrier protein] <=> trans-Oct-2-enoyl-[acp] + H2O (R04537, EC 4.2.1.59). Catalysed by 3-hydroxyacyl-[acyl-carrier protein] dehydratase / trans-2-decenoyl-[acyl-carrier protein] isomerase: PARA_16080; 3-hydroxyacyl-[acyl-carrier-protein] dehydratase: PARA_10190.
(12) trans-Oct-2-enoyl-[acp] <=> Octanoyl-[acp]. Octanoyl-[acp] + NAD+ <=> trans-Oct-2-enoyl-[acp] + NADH + H+ (R04958, EC 1.3.1.9). Catalysed by enoyl-[acyl-carrier protein] reductase I: PARA_18890. Alternatively: Octanoyl-[acp] + NADP+ <=> trans-Oct-2-enoyl-[acp] + NADPH + H+ (R04959, EC 1.3.1.10). Catalysed by enoyl-[acyl-carrier protein] reductase I: PARA_18890.
(13) Octanoyl-[acp] + Malonyl-[acyl-carrier protein] => 3-Oxodecanoyl-[acp]. Octanoyl-[acp] + Malonyl-[acyl-carrier protein] <=> 3-Oxodecanoyl-[acp] + CO2 + Acyl-carrier protein (R04960, EC 2.3.1.41). Catalysed by 3-oxoacyl-[acyl-carrier-protein] synthase I: PARA_14590.
(14) 3-Oxodecanoyl-[acp] <=> (3R)-3-Hydroxydecanoyl-[acyl-carrier protein]. (3R)-3-Hydroxydecanoyl-[acyl-carrier protein] + NADP+ <=> 3-Oxodecanoyl-[acp] + NADPH (R04534, EC 1.1.1.100). Catalysed by 3-oxoacyl-[acyl-carrier protein] reductase: PARA_02460.
(15) (3R)-3-Hydroxydecanoyl-[acyl-carrier protein] <=> trans-Dec-2-enoyl-[acp]. (3R)-3-Hydroxydecanoyl-[acyl-carrier protein] <=> trans-Dec-2-enoyl-[acp] + H2O (R04535, EC 4.2.1.59). Catalysed by 3-hydroxyacyl-[acyl-carrier protein] dehydratase / trans-2-decenoyl-[acyl-carrier protein] isomerase: PARA_16080; 3-hydroxyacyl-[acyl-carrier-protein] dehydratase: PARA_10190.
(16) trans-Dec-2-enoyl-[acp] <=> Decanoyl-[acp]. Decanoyl-[acp] + NAD+ <=> trans-Dec-2-enoyl-[acp] + NADH + H+ (R04961, EC 1.3.1.9). Catalysed by enoyl-[acyl-carrier protein] reductase I: PARA_18890. Alternatively: Decanoyl-[acp] + NADP+ <=> trans-Dec-2-enoyl-[acp] + NADPH + H+ (R04962, EC 1.3.1.10). Catalysed by enoyl-[acyl-carrier protein] reductase I: PARA_18890.
(17) Decanoyl-[acp] + Malonyl-[acyl-carrier protein] => 3-Oxododecanoyl-[acp]. Decanoyl-[acp] + Malonyl-[acyl-carrier protein] <=> 3-Oxododecanoyl-[acp] + CO2 + Acyl-carrier protein (R04963, EC 2.3.1.41). Catalysed by 3-oxoacyl-[acyl-carrier-protein] synthase I: PARA_14590.
(18) 3-Oxododecanoyl-[acp] <=> (3R)-3-Hydroxydodecanoyl-[acyl-carrier protein]. (3R)-3-Hydroxydodecanoyl-[acyl-carrier protein] + NADP+ <=> 3-Oxododecanoyl-[acp] + NADPH + H+ (R04964, EC 1.1.1.100). Catalysed by 3-oxoacyl-[acyl-carrier protein] reductase: PARA_02460.
(19) (3R)-3-Hydroxydodecanoyl-[acyl-carrier protein] <=> trans-Dodec-2-enoyl-[acp]. (3R)-3-Hydroxydodecanoyl-[acyl-carrier protein] <=> trans-Dodec-2-enoyl-[acp] + H2O (R04965, EC 4.2.1.59). Catalysed by 3-hydroxyacyl-[acyl-carrier protein] dehydratase / trans-2-decenoyl-[acyl-carrier protein] isomerase: PARA_16080; 3-hydroxyacyl-[acyl-carrier-protein] dehydratase: PARA_10190.
(20) trans-Dodec-2-enoyl-[acp] <=> Dodecanoyl-[acyl-carrier protein]. Dodecanoyl-[acyl-carrier protein] + NAD+ <=> trans-Dodec-2-enoyl-[acp] + NADH + H+ (R04724, EC 1.3.1.9). Catalysed by enoyl-[acyl-carrier protein] reductase I: PARA_18890. Alternatively: Dodecanoyl-[acyl-carrier protein] + NADP+ <=> trans-Dodec-2-enoyl-[acp] + NADPH + H+ (R04725, EC 1.3.1.10). Catalysed by enoyl-[acyl-carrier protein] reductase I: PARA_18890.
(21) Dodecanoyl-[acyl-carrier protein] + Malonyl-[acyl-carrier protein] => 3-Oxotetradecanoyl-[acp]. Dodecanoyl-[acyl-carrier protein] + Malonyl-[acyl-carrier protein] <=> 3-Oxotetradecanoyl-[acp] + CO2 + Acyl-carrier protein (R04726, EC 2.3.1.41). Catalysed by 3-oxoacyl-[acyl-carrier-protein] synthase I: PARA_14590.
(22) 3-Oxotetradecanoyl-[acp] <=> (3R)-3-Hydroxytetradecanoyl-[acyl-carrier protein]. (3R)-3-Hydroxytetradecanoyl-[acyl-carrier protein] + NADP+ <=> 3-Oxotetradecanoyl-[acp] + NADPH + H+ (R04566, EC 1.1.1.100). Catalysed by 3-oxoacyl-[acyl-carrier protein] reductase: PARA_02460.
(23) (3R)-3-Hydroxytetradecanoyl-[acyl-carrier protein] <=> trans-Tetradec-2-enoyl-[acp]. (3R)-3-Hydroxytetradecanoyl-[acyl-carrier protein] <=> trans-Tetradec-2-enoyl-[acp] + H2O (R04568, EC 4.2.1.59). Catalysed by 3-hydroxyacyl-[acyl-carrier protein] dehydratase / trans-2-decenoyl-[acyl-carrier protein] isomerase: PARA_16080; 3-hydroxyacyl-[acyl-carrier-protein] dehydratase: PARA_10190.
(24) trans-Tetradec-2-enoyl-[acp] <=> Tetradecanoyl-[acp]. Tetradecanoyl-[acp] + NAD+ <=> trans-Tetradec-2-enoyl-[acp] + NADH + H+ (R04966, EC 1.3.1.9). Catalysed by enoyl-[acyl-carrier protein] reductase I: PARA_18890. Alternatively: Tetradecanoyl-[acp] + NADP+ <=> trans-Tetradec-2-enoyl-[acp] + NADPH + H+ (R04967, EC 1.3.1.10). Catalysed by enoyl-[acyl-carrier protein] reductase I: PARA_18890.
(25) Tetradecanoyl-[acp] + Malonyl-[acyl-carrier protein] => 3-Oxohexadecanoyl-[acp]. Tetradecanoyl-[acp] + Malonyl-[acyl-carrier protein] <=> 3-Oxohexadecanoyl-[acp] + CO2 + Acyl-carrier protein (R04968, EC 2.3.1.41). Catalysed by 3-oxoacyl-[acyl-carrier-protein] synthase I: PARA_14590.
(26) 3-Oxohexadecanoyl-[acp] <=> (3R)-3-Hydroxypalmitoyl-[acyl-carrier protein]. (3R)-3-Hydroxypalmitoyl-[acyl-carrier protein] + NADP+ <=> 3-Oxohexadecanoyl-[acp] + NADPH + H+ (R04543, EC 1.1.1.100). Catalysed by 3-oxoacyl-[acyl-carrier protein] reductase: PARA_02460.
(27) (3R)-3-Hydroxypalmitoyl-[acyl-carrier protein] <=> trans-Hexadec-2-enoyl-[acp]. (3R)-3-Hydroxypalmitoyl-[acyl-carrier protein] <=> trans-Hexadec-2-enoyl-[acp] + H2O (R04544, EC 4.2.1.59). Catalysed by 3-hydroxyacyl-[acyl-carrier protein] dehydratase / trans-2-decenoyl-[acyl-carrier protein] isomerase: PARA_16080; 3-hydroxyacyl-[acyl-carrier-protein] dehydratase: PARA_10190.
(28) trans-Hexadec-2-enoyl-[acp] <=> Hexadecanoyl-[acp]. Hexadecanoyl-[acp] + NAD+ <=> trans-Hexadec-2-enoyl-[acp] + NADH + H+ (R04969, EC 1.3.1.9). Catalysed by enoyl-[acyl-carrier protein] reductase I: PARA_18890. Alternatively: Hexadecanoyl-[acp] + NADP+ <=> trans-Hexadec-2-enoyl-[acp] + NADPH + H+ (R04970, EC 1.3.1.10). Catalysed by enoyl-[acyl-carrier protein] reductase I: PARA_18890.

## Fatty acid biosynthesis, initiation (module M00082, complete in this genome)
(1) Acetyl-CoA <=> Malonyl-CoA. ATP + Acetyl-CoA + HCO3- <=> ADP + Orthophosphate + Malonyl-CoA (R00742, EC 6.4.1.2). Catalysed by acetyl-CoA carboxylase, biotin carboxylase subunit: PARA_08890; acetyl-CoA carboxylase carboxyl transferase subunit alpha: PARA_10620; acetyl-CoA carboxylase carboxyl transferase subunit beta: PARA_18530; acetyl-CoA carboxylase biotin carboxyl carrier protein: PARA_08880.
(2) Malonyl-CoA => Malonyl-[acyl-carrier protein]. Malonyl-CoA + Acyl-carrier protein <=> CoA + Malonyl-[acyl-carrier protein] (R01626, EC 2.3.1.39). Catalysed by [acyl-carrier-protein] S-malonyltransferase: PARA_02470.
(3) From the substrate of step 1: Acetyl-CoA => Acetyl-[acyl-carrier protein]. Reaction R01624. No gene is listed for this step.
(4) Acetyl-[acyl-carrier protein] + Malonyl-[acyl-carrier protein] => Acetoacetyl-[acp]. Reaction R04355 (PARA_14590), as in step 1 of module M00083.
- Alternative to steps 3-4: Acetyl-CoA + Malonyl-[acyl-carrier protein] => Acetoacetyl-[acp]. Acetyl-CoA + Malonyl-[acyl-carrier protein] <=> Acetoacetyl-[acp] + CoA + CO2 (R10707, EC 2.3.1.180). Catalysed by 3-oxoacyl-[acyl-carrier-protein] synthase III: PARA_02480.

## Further reactions
- Hexadecanoic acid => Palmitoyl-CoA. ATP + Hexadecanoic acid + CoA <=> AMP + Palmitoyl-CoA + Diphosphate (R01280, EC 6.2.1.3). Catalysed by long-chain-fatty-acid---CoA ligase: PARA_00020, PARA_17270.
- Acyl-[acyl-carrier protein] + Malonyl-[acyl-carrier protein] => 3-Oxoacyl-[acyl-carrier protein]. Acyl-[acyl-carrier protein] + Malonyl-[acyl-carrier protein] <=> 3-Oxoacyl-[acyl-carrier protein] + CO2 + Acyl-carrier protein (R02768, EC 2.3.1.41). Catalysed by 3-oxoacyl-[acyl-carrier-protein] synthase I: PARA_14590.
- 3-Oxoacyl-[acyl-carrier protein] <=> (3R)-3-Hydroxyacyl-[acyl-carrier protein]. (3R)-3-Hydroxyacyl-[acyl-carrier protein] + NADP+ <=> 3-Oxoacyl-[acyl-carrier protein] + NADPH + H+ (R02767, EC 1.1.1.100). Catalysed by 3-oxoacyl-[acyl-carrier protein] reductase: PARA_02460.
- (3R)-3-Hydroxyacyl-[acyl-carrier protein] <=> trans-2,3-Dehydroacyl-[acyl-carrier protein]. (3R)-3-Hydroxyacyl-[acyl-carrier protein] <=> trans-2,3-Dehydroacyl-[acyl-carrier protein] + H2O (R10208, EC 4.2.1.59). Catalysed by 3-hydroxyacyl-[acyl-carrier protein] dehydratase / trans-2-decenoyl-[acyl-carrier protein] isomerase: PARA_16080; 3-hydroxyacyl-[acyl-carrier-protein] dehydratase: PARA_10190.
- trans-2,3-Dehydroacyl-[acyl-carrier protein] <=> Acyl-[acyl-carrier protein]. Acyl-[acyl-carrier protein] + NAD+ <=> trans-2,3-Dehydroacyl-[acyl-carrier protein] + NADH + H+ (R01403, EC 1.3.1.9). Catalysed by enoyl-[acyl-carrier protein] reductase I: PARA_18890.
- trans-2,3-Dehydroacyl-[acyl-carrier protein] <=> Acyl-[acyl-carrier protein]. Acyl-[acyl-carrier protein] + NADP+ <=> trans-2,3-Dehydroacyl-[acyl-carrier protein] + NADPH + H+ (R01404, EC 1.3.1.10). Catalysed by enoyl-[acyl-carrier protein] reductase I: PARA_18890.
- Hexadecanoyl-[acp] + Malonyl-[acyl-carrier protein] => 3-Oxostearoyl-[acp]. Hexadecanoyl-[acp] + Malonyl-[acyl-carrier protein] <=> 3-Oxostearoyl-[acp] + Acyl-carrier protein + CO2 (R07762, EC 2.3.1.41). Catalysed by 3-oxoacyl-[acyl-carrier-protein] synthase I: PARA_14590.
- 3-Oxostearoyl-[acp] <=> (3R)-3-Hydroxyoctadecanoyl-[acyl-carrier protein]. 3-Oxostearoyl-[acp] + NADPH + H+ <=> (3R)-3-Hydroxyoctadecanoyl-[acyl-carrier protein] + NADP+ (R07763, EC 1.1.1.100). Catalysed by 3-oxoacyl-[acyl-carrier protein] reductase: PARA_02460.
- (3R)-3-Hydroxyoctadecanoyl-[acyl-carrier protein] <=> (2E)-Octadecenoyl-[acp]. (3R)-3-Hydroxyoctadecanoyl-[acyl-carrier protein] <=> (2E)-Octadecenoyl-[acp] + H2O (R07764, EC 2.3.1.-, 4.2.1.-). Catalysed by 3-hydroxyacyl-[acyl-carrier-protein] dehydratase: PARA_10190.
- (2E)-Octadecenoyl-[acp] <=> Octadecanoyl-[acyl-carrier protein]. (2E)-Octadecenoyl-[acp] + NADH + H+ <=> Octadecanoyl-[acyl-carrier protein] + NAD+ (R07765, EC 1.3.1.9). Catalysed by enoyl-[acyl-carrier protein] reductase I: PARA_18890.
- trans-Dec-2-enoyl-[acp] <=> cis-Dec-3-enoyl-[acp] (R07639, EC 5.3.3.14). Catalysed by 3-hydroxyacyl-[acyl-carrier protein] dehydratase / trans-2-decenoyl-[acyl-carrier protein] isomerase: PARA_16080.
- Long-chain fatty acid => Long-chain acyl-CoA. ATP + Long-chain fatty acid + CoA <=> AMP + Diphosphate + Long-chain acyl-CoA (R00390, EC 6.2.1.3). Catalysed by long-chain-fatty-acid---CoA ligase: PARA_00020, PARA_17270.

## Other genes on the map
- PARA_02450: acyl carrier protein (ACP) [K02078]

## Modules complete in this genome
- beta-Oxidation, acyl-CoA synthesis (M00086)
- Fatty acid biosynthesis, initiation (M00082)
- Fatty acid biosynthesis, elongation (M00083)
